# Alanine, aspartate and glutamate metabolism - Capnocytophaga ochracea
KEGG pathway coc00250
Organism: Capnocytophaga ochracea (Prokaryotes > Bacteria > Bacteroidota > Capnocytophaga)
Genes are placed on KEGG's reference pathway by orthology. The organism may not use every step.
Only part of this genome's gene assignments is listed here.
Class: Metabolism > Amino acid metabolism

Reactions
* L-Glutamate <=> Ammonia + 2-Oxoglutarate. L-Glutamate + NADP+ + H2O <=> 2-Oxoglutarate + Ammonia + NADPH + H+ (R00248, EC 1.4.1.4). Catalysed by glutamate dehydrogenase (NADP+): Coch_0726.
* L-Glutamate => L-Glutamine. ATP + L-Glutamate + Ammonia <=> ADP + Orthophosphate + L-Glutamine (R00253, EC 6.3.1.2). Catalysed by glutamine synthetase: Coch_0960.
* L-Glutamine => Ammonia + L-Glutamate. L-Glutamine + H2O <=> L-Glutamate + Ammonia (R00256, EC 3.5.1.2, 6.3.5.5). Catalysed by glutaminase: Coch_0977; carbamoyl-phosphate synthase large subunit: Coch_1886; carbamoyl-phosphate synthase small subunit: Coch_0275.
* L-Glutamine => Carbamoyl phosphate. 2 ATP + L-Glutamine + HCO3- + H2O <=> 2 ADP + Orthophosphate + L-Glutamate + Carbamoyl phosphate (R00575, EC 6.3.5.5). Catalysed by carbamoyl-phosphate synthase large subunit: Coch_1886; carbamoyl-phosphate synthase small subunit: Coch_0275.
* L-Glutamine => D-Glucosamine 6-phosphate. L-Glutamine + D-Fructose 6-phosphate <=> L-Glutamate + D-Glucosamine 6-phosphate (R00768, EC 2.6.1.16). Catalysed by glutamine---fructose-6-phosphate transaminase (isomerizing): Coch_1372.
* L-Glutamine => 5-Phosphoribosylamine. 5-Phosphoribosylamine + Diphosphate + L-Glutamate <=> L-Glutamine + 5-Phospho-alpha-D-ribose 1-diphosphate + H2O (R01072, EC 2.4.2.14). Catalysed by amidophosphoribosyltransferase: Coch_0623.
* (S)-1-Pyrroline-5-carboxylate <=> L-Glutamate. (S)-1-Pyrroline-5-carboxylate + NAD+ + 2 H2O <=> L-Glutamate + NADH + H+ (R00707, EC 1.2.1.88). Catalysed by 1-pyrroline-5-carboxylate dehydrogenase: Coch_1569.
* (S)-1-Pyrroline-5-carboxylate <=> L-Glutamate. (S)-1-Pyrroline-5-carboxylate + NADP+ + 2 H2O <=> L-Glutamate + NADPH + H+ (R00708, EC 1.2.1.88). Catalysed by 1-pyrroline-5-carboxylate dehydrogenase: Coch_1569.
* Pyruvate => L-Alanine. L-Alanine + NAD+ + H2O <=> Pyruvate + Ammonia + NADH + H+ (R00396, EC 1.4.1.1). Catalysed by alanine dehydrogenase: Coch_1939.
* L-Aspartate => L-Asparagine. ATP + L-Aspartate + Ammonia <=> AMP + Diphosphate + L-Asparagine (R00483, EC 6.3.1.1). Catalysed by aspartate--ammonia ligase: Coch_1703.
* L-Aspartate => Fumarate. L-Aspartate <=> Fumarate + Ammonia (R00490, EC 4.3.1.1). Catalysed by aspartate ammonia-lyase: Coch_0193.
* L-Aspartate => N6-(1,2-Dicarboxyethyl)-AMP. GTP + IMP + L-Aspartate <=> GDP + Orthophosphate + N6-(1,2-Dicarboxyethyl)-AMP (R01135, EC 6.3.4.4). Catalysed by adenylosuccinate synthase: Coch_0248.
* N6-(1,2-Dicarboxyethyl)-AMP => Fumarate. N6-(1,2-Dicarboxyethyl)-AMP <=> Fumarate + AMP (R01083, EC 4.3.2.2). Catalysed by adenylosuccinate lyase: Coch_1238.
* L-Aspartate => N-Carbamoyl-L-aspartate. Carbamoyl phosphate + L-Aspartate <=> Orthophosphate + N-Carbamoyl-L-aspartate (R01397, EC 2.1.3.2). Catalysed by aspartate carbamoyltransferase catalytic subunit: Coch_0370.
